Pathway: Nitrogen metabolism - Nitrospira tepida
KEGG pathway nti00910
Organism: Nitrospira tepida (Prokaryotes > Bacteria > Nitrospirota > Nitrospira)
The steps and any description are KEGG's general ones. This genome's genes are matched to them by orthology.
Class: Metabolism > Energy metabolism

The biological process of the nitrogen cycle is a complex interplay among different microorganisms catalyzing different reactions, where nitrogen is found in various oxidation states ranging from +5 in nitrate to -3 in ammonia. The core nitrogen cycle involves four reduction pathways and two oxidation pathways. Nitrogen fixation is the process of reducing atmospheric molecular nitrogen to ammonia, a biologically useful reduced form incorporated into amino acids and other vital compounds. The ability of fixing atmospheric nitrogen by the nitrogenase enzyme complex is present in restricted prokaryotes (diazotrophs). The other reduction pathways are assimilatory nitrate reduction and dissimilatory nitrate reduction both for conversion to ammonia, and denitrification. Denitrification is a respiration in which nitrate or nitrite is reduced as a terminal electron acceptor under low oxygen or anoxic conditions, producing gaseous nitrogen compounds (N2, NO and N2O) to the atmosphere. The two oxidation pathways are nitrification and anaerobic ammonium oxidation (anammox). Nitrification is the oxidation of ammonia (NH3) with oxygen into nitrite followed by the oxidation of nitrite into nitrate. The first step is performed by ammonia-oxidizing microorganisms (e.g., Nitrosomonas and Nitrosococcus) and the second step by nitrite-oxidizing microorganisms (e.g., Nitrobacter). Anammox is a biochemical process of oxidizing ammonium (NH4+) into dinitrogen gas (N2) using nitrite as an electron acceptor. It occurs in the anammoxosome, a membrane bound compartment inside the cytoplasm, of anammox bacteria (e.g., Planctomycetes).

Assimilatory nitrate reduction, nitrate => ammonia (module M00531, partly present)
1) Nitrate <=> Nitrite. Nitrite + Acceptor + H2O <=> Nitrate + Reduced acceptor (R00798, EC 1.7.99.-). Catalysed by nitrate reductase / nitrite oxidoreductase, alpha subunit: DNFV4_00533, DNFV4_00537, DNFV4_03896; nitrate reductase / nitrite oxidoreductase, beta subunit: DNFV4_00532, DNFV4_00536, DNFV4_03895.
2) Nitrite => Ammonia. Ammonia + 2 H2O + 6 Oxidized ferredoxin <=> Nitrite + 6 Reduced ferredoxin + 6 H+ (R00790, EC 1.7.7.1). Catalysed by ferredoxin-nitrite reductase: DNFV4_00624, DNFV4_01720.

Further reactions
- Hydroxylamine => Nitrite. Hydroxylamine + H2O + 4 Ferricytochrome c <=> Nitrite + 4 Ferrocytochrome c + 5 H+ (R10164, EC 1.7.2.6). Catalysed by hydroxylamine dehydrogenase: DNFV4_01719.
- Nitrite => Nitric oxide. Nitric oxide + H2O + Ferricytochrome c <=> Nitrite + Ferrocytochrome c + H+ (R00783, EC 1.7.2.1). Catalysed by nitrite reductase (NO-forming): DNFV4_02779.
- Nitrite => Nitric oxide. Nitric oxide + H2O + Oxidized azurin <=> Nitrite + Reduced azurin + H+ (R00785, EC 1.7.2.1). Catalysed by nitrite reductase (NO-forming): DNFV4_02779.
- Nitrate => Nitrite. Nitrate + Hydroquinone <=> Nitrite + Quinone + H2O (R09497, EC 1.7.5.1). Catalysed by nitrate reductase / nitrite oxidoreductase, alpha subunit: DNFV4_00533, DNFV4_00537, DNFV4_03896; nitrate reductase / nitrite oxidoreductase, beta subunit: DNFV4_00532, DNFV4_00536, DNFV4_03895.
- Nitrite => Ammonia. Ammonia + 2 H2O + 6 Ferricytochrome c <=> Nitrite + 6 Ferrocytochrome c + 6 H+ (R05712, EC 1.7.2.2). Catalysed by cytochrome c nitrite reductase small subunit: DNFV4_01907, DNFV4_03388.
- Ammonia => L-Glutamine. ATP + L-Glutamate + Ammonia <=> ADP + Orthophosphate + L-Glutamine (R00253, EC 6.3.1.2). Catalysed by glutamine synthetase: DNFV4_01709.
- L-Glutamine => L-Glutamate. 2 L-Glutamate + 2 Oxidized ferredoxin <=> L-Glutamine + 2-Oxoglutarate + 2 Reduced ferredoxin + 2 H+ (R00021, EC 1.4.7.1). Catalysed by glutamate synthase (ferredoxin): DNFV4_03552.
- L-Glutamate <=> Ammonia. L-Glutamate + NAD+ + H2O <=> 2-Oxoglutarate + Ammonia + NADH + H+ (R00243, EC 1.4.1.3). Catalysed by glutamate dehydrogenase (NAD(P)+): DNFV4_00656.
- L-Glutamate <=> Ammonia. L-Glutamate + NADP+ + H2O <=> 2-Oxoglutarate + Ammonia + NADPH + H+ (R00248, EC 1.4.1.13, 1.4.1.3). Catalysed by glutamate dehydrogenase (NAD(P)+): DNFV4_00656; glutamate synthase (NADPH) small chain: DNFV4_03551.
- L-Glutamine => L-Glutamate. 2 L-Glutamate + NADP+ <=> L-Glutamine + 2-Oxoglutarate + NADPH + H+ (R00114, EC 1.4.1.13). Catalysed by glutamate synthase (NADPH) small chain: DNFV4_03551.
- HCO3- + Cyanate => Carbamate. Cyanate + H+ + HCO3- <=> CO2 + Carbamate (R03546, EC 4.2.1.104). Catalysed by cyanate lyase: DNFV4_01713.

Other genes on the map
- DNFV4_01730: Nitrate transporter [K02575]
- DNFV4_01710: putative nitrate ABC transporter, nitrate binding protein NrtA [K15576]
- DNFV4_01711: Nitrate ABC transporter, integral membrane subunit (Modular protein) [K15577]
- DNFV4_01712: ABC transporter, ATP-binding protein NrtD [K15578; EC 7.3.2.4]
